MapMan bin: Lipid metabolism > fatty acid biosynthesis > plastidial fatty acid synthase (ptFAS) system > termination of fatty acid chains > palmitoyl-ACP thioesterase (FATB)
Species: Oryza sativa Kitaake
Database: MapMan bin assignment (PLAZA 5.0)
Identifier: 5.1.4.7.2
Parent bin: Lipid metabolism > fatty acid biosynthesis > plastidial fatty acid synthase (ptFAS) system > termination of fatty acid chains

Genes assigned to this bin (4):
OsKitaake02g266600 OsKitaake06g030200 OsKitaake06g203400 OsKitaake11g221700
